spermidine biosynthesis I

Organism: Citrullus lanatus subsp. vulgaris cv. Charleston Gray
Source: WatermelonCyc enzyme list, placed on PMN pathways by enzyme name (computationally predicted pathway/genome database)

Reactions in order:
1. S-adenosyl-L-methionine + H+ => S-adenosyl 3-(methylsulfanyl)propylamine + CO2 (EC 4.1.1.50; SAMDECARB-RXN)
   enzyme: S-adenosylmethionine decarboxylase, encoded by CLCG06G005640, CLCG11G012720
2. putrescine + S-adenosyl 3-(methylsulfanyl)propylamine => H+ + spermidine + S-methyl-5'-thioadenosine (EC 2.5.1.16; SPERMIDINESYN-RXN)
   enzyme: spermidine synthase, encoded by CLCG06G016890, CLCG01G013010, CLCG00G004800, CLCG01G000500, CLCG05G008810, CLCG10G002050, CLCG05G025220

Genes (9): CLCG06G005640, CLCG11G012720, CLCG06G016890, CLCG01G013010, CLCG00G004800, CLCG01G000500, CLCG05G008810, CLCG10G002050, CLCG05G025220

Identifier: BSUBPOLYAMSYN-PWY
Synonyms: arginine degradation to spermidine; spermidine biosynthesis
Pathway class: Spermidine Biosynthesis
Part of: L-methionine salvage cycle I (bacteria and plants); superpathway of polyamine biosynthesis II; superpathway of polyamine biosynthesis
Linked pathways: putrescine -> putrescine biosynthesis I -> putrescine biosynthesis III; S-adenosyl-L-methionine -> S-adenosyl-L-methionine biosynthesis
Evidence in the reference record: experimental

Summary (from the reference record of this pathway):
General Information: The polyamines (the most common of which are putrescine, spermidine and spermine) are a group of positively charged organic polycations that are involved in many biological processes, including binding to nucleic acids, stabilizing membranes, and stimulating several enzymes. In plants, polyamines have been involved in senescence and morphogenesis [PMID 11537482]. Their specific molecular functions in vivo are however not yet fully understood. putrescine and spermidine are found in all life forms, and spermine is found mostly in eukaryotes. spermidine is formed by the addition of a propylamine moiety to putrescine, catalyzed by an aminopropyltransferase termed spermidine synthase. The propylamine group is transferred from S-adenosyl 3-(methylthio)propylamine, which is produced by the action of the pyruvoyl-containing enzyme adenosylmethionine decarboxylase. The other product of the aminopropyltransferase reaction is S-methyl-5'-thioadenosine (MTA), which is recycled back to L-methionine.
